Organism: Metarhizium anisopliae BRIP 53293. Proteins placed by automatic annotation (unreviewed entries).

Sub-pathway: L-tryptophan from chorismate
Step 4 of 5: indole-3-glycerol-phosphate synthase (EC 4.1.1.48); phosphoribosylanthranilate isomerase (EC 5.3.1.24); anthranilate synthase (EC 4.1.3.27). Genes: H634G_07805 (A0A0D9NRY8)
  1-(2-carboxyphenylamino)-1-deoxy-D-ribulose 5-phosphate + H(+) = (1S,2R)-1-C-(indol-3-yl)glycerol 3-phosphate + CO2 + H2O [RHEA:23476]
  N-(5-phospho-beta-D-ribosyl)anthranilate = 1-(2-carboxyphenylamino)-1-deoxy-D-ribulose 5-phosphate [RHEA:21540]
  chorismate + L-glutamine = anthranilate + pyruvate + L-glutamate + H(+) [RHEA:21732]
Step 5 of 5: tryptophan synthase (EC 4.2.1.20). Genes: H634G_02312 (A0A0D9P7D9)
  (1S,2R)-1-C-(indol-3-yl)glycerol 3-phosphate + L-serine = D-glyceraldehyde 3-phosphate + L-tryptophan + H2O [RHEA:10532]

Pathway: L-tryptophan biosynthesis (amino-acid biosynthesis) in Metarhizium anisopliae BRIP 53293.
